Chromatin organisation > post-translational histone modification > histone methylation > JmjC-domain histone demethylase activities > histone demethylase (PKDM13)
Physcomitrium patens, MapMan bin assignment (MapMan store resource 542)

Identifier: 12.3.1.4.10
Parent bin: Chromatin organisation > post-translational histone modification > histone methylation > JmjC-domain histone demethylase activities

Genes assigned to this bin (1):
- pp3c2_13200v3.1
